# Cysteine and methionine metabolism - Bacteroides zoogleoformans
KEGG pathway bzg00270
Organism: Bacteroides zoogleoformans (Prokaryotes > Bacteria > Bacteroidota > Bacteroides)
Derived from the reference map by orthology, which does not show that the pathway is active here.
Class: Metabolism > Amino acid metabolism

Cysteine and methionine are sulfur-containing amino acids. Cysteine is synthesized from serine through different pathways in different organism groups. In bacteria and plants, cysteine is converted from serine (via acetylserine) by transfer of hydrogen sulfide. In animals, methionine-derived homocysteine is used as sulfur source and its condensation product with serine (cystathionine) is converted to cysteine. Cysteine is metabolized to pyruvate in multiple routes. Methionine is an essential amino acid, which animals cannot synthesize. In bacteria and plants, methionine is synthesized from aspartate. S-Adenosylmethionine (SAM), synthesized from methionine and ATP, is a methyl group donor in many important transfer reactions including DNA methylation for regulation of gene expression. SAM may also be used to regenerate methionine in the methionine salvage pathway.

## Cysteine biosynthesis, serine => cysteine (module M00021, complete in this genome)
(1) L-Serine <=> O-Acetyl-L-serine. L-Serine + Acetyl-CoA <=> O-Acetyl-L-serine + CoA (R00586, EC 2.3.1.30). Catalysed by serine O-acetyltransferase: C4H11_08990.
(2) O-Acetyl-L-serine + Hydrogen sulfide => L-Cysteine. O-Acetyl-L-serine + Hydrogen sulfide <=> L-Cysteine + Acetate (R00897, EC 2.5.1.47). Catalysed by cysteine synthase: cysK (C4H11_05285).

## Methionine biosynthesis, aspartate => homoserine => methionine (module M00017, partly present)
(1) L-Aspartate => 4-Phospho-L-aspartate. ATP + L-Aspartate <=> ADP + 4-Phospho-L-aspartate (R00480, EC 2.7.2.4). Catalysed by aspartate kinase: C4H11_13260; bifunctional aspartokinase / homoserine dehydrogenase 1: C4H11_07150.
(2) 4-Phospho-L-aspartate => L-Aspartate 4-semialdehyde. L-Aspartate 4-semialdehyde + Orthophosphate + NADP+ <=> 4-Phospho-L-aspartate + NADPH + H+ (R02291, EC 1.2.1.11). Catalysed by aspartate-semialdehyde dehydrogenase: C4H11_07355.
(3) L-Aspartate 4-semialdehyde <=> L-Homoserine. L-Homoserine + NAD+ <=> L-Aspartate 4-semialdehyde + NADH + H+ (R01773, EC 1.1.1.3). Catalysed by bifunctional aspartokinase / homoserine dehydrogenase 1: C4H11_07150. Alternatively: L-Homoserine + NADP+ <=> L-Aspartate 4-semialdehyde + NADPH + H+ (R01775, EC 1.1.1.3). Catalysed by bifunctional aspartokinase / homoserine dehydrogenase 1: C4H11_07150.
(4) L-Homoserine <=> O-Succinyl-L-homoserine. Succinyl-CoA + L-Homoserine <=> CoA + O-Succinyl-L-homoserine (R01777, EC 2.3.1.46). Catalysed by homoserine O-succinyltransferase/O-acetyltransferase: C4H11_07065.
(5) O-Succinyl-L-homoserine => L-Cystathionine. Reaction R03260. No gene is listed for this step.
(6) From the product of step 3: L-Homoserine => O-Phospho-L-homoserine. Reaction R01771. No gene is listed for this step.
(7) O-Phospho-L-homoserine => L-Cystathionine. Reaction R13363. No gene is listed for this step.
(8) L-Cystathionine => L-Homocysteine. L-Cystathionine + H2O <=> L-Homocysteine + Ammonia + Pyruvate (R01286, EC 4.4.1.13). Catalysed by cysteine-S-conjugate beta-lyase: C4H11_13285.
(9) L-Homocysteine => L-Methionine. 5-Methyltetrahydrofolate + L-Homocysteine <=> Tetrahydrofolate + L-Methionine (R00946, EC 2.1.1.13). Catalysed by 5-methyltetrahydrofolate--homocysteine methyltransferase: metH (C4H11_02495).

## Cysteine biosynthesis, methionine => cysteine (module M00609, partly present)
(1) L-Methionine => S-Adenosyl-L-methionine. Orthophosphate + Diphosphate + S-Adenosyl-L-methionine <=> ATP + L-Methionine + H2O (R00177, EC 2.5.1.6). Catalysed by S-adenosylmethionine synthetase: C4H11_07815.
(2) S-Adenosyl-L-methionine => S-Adenosyl-L-homocysteine. Reaction R10404. No gene is listed for this step.
(3) S-Adenosyl-L-homocysteine => S-Ribosyl-L-homocysteine. S-Adenosyl-L-homocysteine + H2O <=> S-Ribosyl-L-homocysteine + Adenine (R00194, EC 3.2.2.9). Catalysed by adenosylhomocysteine nucleosidase: C4H11_08215.
(4) S-Ribosyl-L-homocysteine => L-Homocysteine. S-Ribosyl-L-homocysteine <=> (S)-4,5-Dihydroxypentane-2,3-dione + L-Homocysteine (R01291, EC 4.4.1.21). Catalysed by S-ribosylhomocysteine lyase: C4H11_08220.
(5) L-Homocysteine => L-Cystathionine. Reaction R10305. No gene is listed for this step.
(6) L-Cystathionine <=> L-Cysteine. Reaction R01001. No gene is listed for this step.

## Further reactions
* 5'-Methylthioadenosine => 5-Methylthio-D-ribose. 5'-Methylthioadenosine + H2O <=> Adenine + 5-Methylthio-D-ribose (R01401, EC 3.2.2.9). Catalysed by adenosylhomocysteine nucleosidase: C4H11_08215.
* 5'-Methylthioadenosine => S-Methyl-5-thio-D-ribose 1-phosphate. 5'-Methylthioadenosine + Orthophosphate <=> Adenine + S-Methyl-5-thio-D-ribose 1-phosphate (R01402, EC 2.4.2.28). Catalysed by purine-nucleoside/S-methyl-5'-thioadenosine phosphorylase / adenosine deaminase: pgeF (C4H11_00560).
* Methanethiol => L-Methionine. O-Acetyl-L-homoserine + Methanethiol <=> L-Methionine + Acetate (R00651, EC 2.5.1.49). Catalysed by O-acetylhomoserine (thiol)-lyase: C4H11_00465.
* L-Homoserine => O-Acetyl-L-homoserine. Acetyl-CoA + L-Homoserine <=> CoA + O-Acetyl-L-homoserine (R01776, EC 2.3.1.31). Catalysed by homoserine O-succinyltransferase/O-acetyltransferase: C4H11_07065.
* O-Acetyl-L-homoserine => L-Homocysteine. O-Acetyl-L-homoserine + Hydrogen sulfide <=> L-Homocysteine + Acetate (R01287, EC 2.5.1.49). Catalysed by O-acetylhomoserine (thiol)-lyase: C4H11_00465.
* O-Acetyl-L-homoserine => L-Homocysteine. O-Acetyl-L-homoserine + Thiosulfate + Thioredoxin + H+ <=> L-Homocysteine + Sulfite + Thioredoxin disulfide + Acetate (R02026). Catalysed by O-acetylhomoserine (thiol)-lyase: C4H11_00465.
* 2-Oxobutanoate <=> (S)-2-Aminobutanoate. (S)-2-Aminobutanoate + 2-Oxoglutarate <=> 2-Oxobutanoate + L-Glutamate (R10991, EC 2.6.1.42). Catalysed by branched-chain amino acid aminotransferase: C4H11_06335.
* L-Cysteine <=> Pyruvate. L-Cysteine + H2O <=> Hydrogen sulfide + Pyruvate + Ammonia (R00782, EC 4.4.1.13). Catalysed by cysteine-S-conjugate beta-lyase: C4H11_13285.
* 3-Sulfino-L-alanine => 3-Sulfinylpyruvate. 3-Sulfino-L-alanine + 2-Oxoglutarate <=> 3-Sulfinylpyruvate + L-Glutamate (R02619, EC 2.6.1.1). Catalysed by aspartate aminotransferase: C4H11_04605, C4H11_11025.
* L-Cysteine <=> Mercaptopyruvate. L-Cysteine + 2-Oxoglutarate <=> Mercaptopyruvate + Glutamate (R00896, EC 2.6.1.1). Catalysed by aspartate aminotransferase: C4H11_04605, C4H11_11025.
* L-Cysteate <=> 3-Sulfopyruvate. L-Cysteate + 2-Oxoglutarate <=> 3-Sulfopyruvate + L-Glutamate (R02433, EC 2.6.1.1). Catalysed by aspartate aminotransferase: C4H11_04605, C4H11_11025.
* L-Cystine => Thiocysteine. L-Cystine + H2O <=> Pyruvate + Ammonia + Thiocysteine (R02408, EC 4.4.1.13). Catalysed by cysteine-S-conjugate beta-lyase: C4H11_13285.
* L-Serine => Dehydroalanine. L-Serine <=> Dehydroalanine + H2O (R00590, EC 4.3.1.17). Catalysed by L-serine dehydratase: C4H11_02340.
* O-Phospho-L-serine <=> 3-Phosphonooxypyruvate. O-Phospho-L-serine + 2-Oxoglutarate <=> 3-Phosphonooxypyruvate + L-Glutamate (R04173, EC 2.6.1.52). Catalysed by phosphoserine aminotransferase: C4H11_01035.
* 3-Phosphonooxypyruvate <=> 3-Phospho-D-glycerate. 3-Phospho-D-glycerate + NAD+ <=> 3-Phosphonooxypyruvate + NADH + H+ (R01513, EC 1.1.1.95). Catalysed by D-3-phosphoglycerate dehydrogenase / 2-oxoglutarate reductase: C4H11_01040.
* O-Phospho-L-serine => L-Cysteine. O-Phospho-L-serine + Hydrogen sulfide <=> L-Cysteine + Orthophosphate (R07274, EC 2.5.1.47). Catalysed by cysteine synthase: cysK.
* (2R)-3-Sulfolactate <=> 3-Sulfopyruvate. (2R)-3-Sulfolactate + NAD+ <=> 3-Sulfopyruvate + NADH + H+ (R07136, EC 1.1.1.37). Catalysed by malate dehydrogenase: mdh (C4H11_12545).

## Modules complete in this genome
* Cysteine biosynthesis, serine => cysteine (M00021)
